Organism: Drechmeria coniospora. Proteins placed by automatic annotation (unreviewed entries).

Sub-pathway: malonyl-CoA from acetyl-CoA
Step 1 of 1: biotin carboxylase (EC 6.3.4.14); acetyl-CoA carboxylase (EC 6.4.1.2). Genes: DCS_03346 (A0A151GH03)
  N(6)-biotinyl-L-lysyl-[protein] + hydrogencarbonate + ATP = N(6)-carboxybiotinyl-L-lysyl-[protein] + ADP + phosphate + H(+) [RHEA:13501]
  hydrogencarbonate + acetyl-CoA + ATP = malonyl-CoA + ADP + phosphate + H(+) [RHEA:11308]

Pathway: malonyl-CoA biosynthesis (lipid metabolism) in Drechmeria coniospora.
